# Terpenoid backbone biosynthesis - Nocardioides coralli
KEGG pathway ncq00900
Organism: Nocardioides coralli (Prokaryotes > Bacteria > Actinomycetota > Nocardioides)
Projected from a reference pathway through KEGG orthologs, so not all of it need apply to this organism.
Class: Metabolism > Metabolism of terpenoids and polyketides

## C5 isoprenoid biosynthesis, non-mevalonate pathway (module M00096, partly present)
Step 1: D-Glyceraldehyde 3-phosphate + Pyruvate <=> 1-Deoxy-D-xylulose 5-phosphate. Pyruvate + D-Glyceraldehyde 3-phosphate <=> 1-Deoxy-D-xylulose 5-phosphate + CO2 (R05636, EC 2.2.1.7). Catalysed by 1-deoxy-D-xylulose-5-phosphate synthase: dxs (K6T13_08270).
Step 2: 1-Deoxy-D-xylulose 5-phosphate => 2-C-Methyl-D-erythritol 4-phosphate. 2-C-Methyl-D-erythritol 4-phosphate + NADP+ <=> 1-Deoxy-D-xylulose 5-phosphate + NADPH + H+ (R05688, EC 1.1.1.267). Catalysed by 1-deoxy-D-xylulose-5-phosphate reductoisomerase: dxr (K6T13_11405).
Step 3: 2-C-Methyl-D-erythritol 4-phosphate => 4-(Cytidine 5'-diphospho)-2-C-methyl-D-erythritol. 2-C-Methyl-D-erythritol 4-phosphate + CTP <=> 4-(Cytidine 5'-diphospho)-2-C-methyl-D-erythritol + Diphosphate (R05633, EC 2.7.7.60). Catalysed by 2-C-methyl-D-erythritol 4-phosphate cytidylyltransferase: ispD (K6T13_01535).
Step 4: 4-(Cytidine 5'-diphospho)-2-C-methyl-D-erythritol => 2-Phospho-4-(cytidine 5'-diphospho)-2-C-methyl-D-erythritol. 4-(Cytidine 5'-diphospho)-2-C-methyl-D-erythritol + ATP <=> 2-Phospho-4-(cytidine 5'-diphospho)-2-C-methyl-D-erythritol + ADP (R05634, EC 2.7.1.148). Catalysed by 4-diphosphocytidyl-2-C-methyl-D-erythritol kinase: K6T13_02665.
Step 5: 2-Phospho-4-(cytidine 5'-diphospho)-2-C-methyl-D-erythritol => 2-C-Methyl-D-erythritol 2,4-cyclodiphosphate. 2-Phospho-4-(cytidine 5'-diphospho)-2-C-methyl-D-erythritol <=> 2-C-Methyl-D-erythritol 2,4-cyclodiphosphate + CMP (R05637, EC 4.6.1.12). Catalysed by 2-C-methyl-D-erythritol 2,4-cyclodiphosphate synthase: ispF (K6T13_14905).
Step 6: 2-C-Methyl-D-erythritol 2,4-cyclodiphosphate => 1-Hydroxy-2-methyl-2-butenyl 4-diphosphate. 2-C-Methyl-D-erythritol 2,4-cyclodiphosphate + 2 Reduced ferredoxin <=> 1-Hydroxy-2-methyl-2-butenyl 4-diphosphate + H2O + 2 Oxidized ferredoxin (R08689, EC 1.17.7.1). Catalysed by (E)-4-hydroxy-3-methylbut-2-enyl-diphosphate synthase: ispG (K6T13_11395). Alternatively: 1-Hydroxy-2-methyl-2-butenyl 4-diphosphate + H2O + Oxidized flavodoxin <=> 2-C-Methyl-D-erythritol 2,4-cyclodiphosphate + Reduced flavodoxin (R10859, EC 1.17.7.3). Catalysed by (E)-4-hydroxy-3-methylbut-2-enyl-diphosphate synthase: ispG.
Step 7: 1-Hydroxy-2-methyl-2-butenyl 4-diphosphate => Isopentenyl diphosphate. 1-Hydroxy-2-methyl-2-butenyl 4-diphosphate + 2 Reduced ferredoxin + 2 H+ <=> Isopentenyl diphosphate + 2 Oxidized ferredoxin + H2O (R05884, EC 1.17.7.4). Catalysed by 4-hydroxy-3-methylbut-2-en-1-yl diphosphate reductase: K6T13_13675.
Step 8: Isopentenyl diphosphate <=> Dimethylallyl diphosphate. Reaction R01123. No gene is listed for this step.

## C10-C20 isoprenoid biosynthesis, bacteria (module M00364, partly present)
Step 1: Dimethylallyl diphosphate + Isopentenyl diphosphate => Geranyl diphosphate. Dimethylallyl diphosphate + Isopentenyl diphosphate <=> Diphosphate + Geranyl diphosphate (R01658, EC 2.5.1.1). Catalysed by geranylgeranyl diphosphate synthase, type I: K6T13_10780.
Step 2: Geranyl diphosphate + Isopentenyl diphosphate => trans,trans-Farnesyl diphosphate. Geranyl diphosphate + Isopentenyl diphosphate <=> Diphosphate + trans,trans-Farnesyl diphosphate (R02003, EC 2.5.1.10). Catalysed by geranylgeranyl diphosphate synthase, type I: K6T13_10780.
Step 3: trans,trans-Farnesyl diphosphate + Isopentenyl diphosphate => Geranylgeranyl diphosphate. trans,trans-Farnesyl diphosphate + Isopentenyl diphosphate <=> Diphosphate + Geranylgeranyl diphosphate (R02061, EC 2.5.1.29). Catalysed by geranylgeranyl diphosphate synthase, type I: K6T13_10780.

## Further reactions
  Acetyl-CoA <=> Acetoacetyl-CoA. 2 Acetyl-CoA <=> CoA + Acetoacetyl-CoA (R00238, EC 2.3.1.9). Catalysed by acetyl-CoA C-acetyltransferase: K6T13_02635, K6T13_05965, K6T13_08300, K6T13_12585, K6T13_16640.
  Geranyl diphosphate + Isopentenyl diphosphate => 2-cis,6-trans-Farnesyl diphosphate. Geranyl diphosphate + Isopentenyl diphosphate <=> 2-cis,6-trans-Farnesyl diphosphate + Diphosphate (R08528, EC 2.5.1.68). Catalysed by short-chain Z-isoprenyl diphosphate synthase: K6T13_13830.
  1-Hydroxy-2-methyl-2-butenyl 4-diphosphate => Dimethylallyl diphosphate. Dimethylallyl diphosphate + 2 Oxidized ferredoxin + H2O <=> 1-Hydroxy-2-methyl-2-butenyl 4-diphosphate + 2 Reduced ferredoxin + 2 H+ (R08210, EC 1.17.7.4). Catalysed by 4-hydroxy-3-methylbut-2-en-1-yl diphosphate reductase: K6T13_13675.
  trans,trans-Farnesyl diphosphate => di-trans,poly-cis-Undecaprenyl diphosphate. trans,trans-Farnesyl diphosphate + 8 Isopentenyl diphosphate <=> di-trans,poly-cis-Undecaprenyl diphosphate + 8 Diphosphate (R06447, EC 2.5.1.31). Catalysed by undecaprenyl diphosphate synthase: K6T13_06350.
